EMBL GEMs Pyrinomonas methylaliphatogenes type strain K22: genome-scale metabolic model of Pyrinomonas methylaliphatogenes type strain K22
Built automatically with CarveMe from the RefSeq genome (Machado et al. 2018, PMID 30192979).

The model has 1513 reactions, 1146 metabolites and 702 genes. Metabolites by compartment: cytosol 833, periplasm 174, extracellular space 139.
The model file names no subsystems; reactions are grouped by the subsystem or pathway that their identifiers have in BiGG, VMH, KEGG or MetaCyc, so a group may be only a fragment of its pathway.

Subsystems (reactions, genes):
- Exchange and demand reactions: 137, 0
- Glycerophospholipid metabolism: 127, 19
- Cofactor and Prosthetic Group Biosynthesis: 115, 101
- Cell Envelope Biosynthesis: 109, 49
- Nucleotide Salvage Pathway: 87, 46
- Transport, Inner Membrane: 85, 26
- Alternate Carbon Metabolism: 75, 72
- Transport, Outer Membrane Porin: 64, 3
- Transport: 57, 25
- Lipopolysaccharide Biosynthesis / Recycling: 52, 26
- Membrane Lipid Metabolism: 42, 22
- Arginine and proline metabolism: 30, 27
- Inorganic Ion Transport and Metabolism: 30, 19
- Transport, extracellular: 28, 14
- Purine and Pyrimidine Biosynthesis: 25, 26
- Murein Recycling: 22, 19
- Methionine Metabolism: 21, 12
- Glycolysis / Gluconeogenesis: 21, 23
- Tyrosine, Tryptophan, and Phenylalanine Metabolism: 20, 23
- Valine, leucine, and isoleucine metabolism: 17, 15
- Reactions with no subsystem: 17, 16
- Oxidative Phosphorylation: 15, 25
- Transport, Outer Membrane: 14, 8
- Histidine metabolism: 14, 15
- Cysteine Metabolism: 12, 18
- Threonine and Lysine Metabolism: 12, 16
- Vitamins and Cofactor Biosynthesis: 12, 10
- Pentose phosphate pathway: 12, 11
- Amino acids and related molecules: 11, 8
- Murein Biosynthesis: 11, 7
- Pyruvate metabolism: 8, 8
- Glycine and Serine Metabolism: 8, 9
- Folate Metabolism: 8, 4
- 4 hydroxyphenylacetate catabolism: 7, 4
- Nucleotides and nucleic acids: 7, 5
- Citric Acid Cycle: 7, 11
- Alanine and Aspartate Metabolism: 7, 12
- Nitrogen metabolism: 7, 4
- Lipids: 6, 4
- Carbohydrates and related molecules: 6, 6
- Lysine metabolism: 6, 5
- Pyrimidine metabolism: 6, 5
- Xylan Metabolism: 6, 5
- Aromatic Compounds Degradation, B Ketoadipate pathway: 5, 1
- Anaplerotic Reactions: 5, 5
- Lysine biosynthesis: 4, 3
- Fatty Acid Metabolism: 4, 0
- Valine, leucine and isoleucine degradation: 4, 5
- Tyrosine metabolism: 3, 1
- Aromatic Compound degradation: 3, 3
- Nucleotide Metabolism: 3, 3
- Other Amino Acid Metabolism: 3, 2
- Phosphate and sulfur: 3, 1
- Membrane bioenergetics: 3, 3
- Galactose metabolism: 3, 2
- Glutamate metabolism: 3, 4
- Methylglyoxal Metabolism: 3, 6
- Glycine, serine, alanine, and threonine metabolism: 3, 2
- Fructose and mannose metabolism: 3, 5
- Mannan Metabolism: 3, 1
- NAD Metabolism: 3, 2
- Fatty Acid Degradation: 2, 2
- Amino Acid Metabolism: 2, 2
- Sulfur metabolism: 2, 1
- Glycine, serine and threonine metabolism: 2, 3
- Alternate Carbon and Nitrogen source, Amines and Polyamines Metabolism: 2, 1
- Starch and sucrose metabolism: 2, 3
- Butanoate metabolism: 2, 1
- Riboflavin metabolism: 2, 3
- Polyprenyl Metabolism: 2, 1
- Energy Metabolism: 2, 0
- Putative Transporters: 2, 0
- Glucan Metabolism: 2, 3
- Glyoxylate and dicarboxylate metabolism: 2, 2
- Central Metabolism: 2, 5
- Laminarine Metabolism: 2, 3
- Biomass and maintenance functions: 2, 2
- Pentose and glucuronate interconversions: 2, 1
- Benzoate degradation: 1, 2
- Aminosugars metabolism: 1, 1
- Pyruvate Met: 1, 1
- Thiamine metabolism: 1, 0
- Purine metabolism (De novo): 1, 2
- Redox Metabolism: 1, 2
- Ubiquinone Biosynthesis: 1, 1
- Coenzymes and prosthetic groups: 1, 1
- Transport, ABC system: 1, 0
- UTP/CTP de novo Synthesis: 1, 1
- Fatty acid activation: 1, 2
- Methane metabolism: 1, 2
- Iron uptake and metabolism: 1, 0
- Glycolysis: 1, 2
- One carbon pool by folate: 1, 3
- Membrane Metabolism: 1, 0
- Glycerolipid metabolism: 1, 1
- Citrate cycle (TCA cycle): 1, 1
- Photosynthesis: 1, 1
- 1 2 Propanediol Catabolism: 1, 0
- Nicotinate and nicotinamide metabolism: 1, 1
- Other: 1, 0
- Glutathione metabolism: 1, 1
- Aromatic Acid Breakdown: 1, 1
- Propanoate metabolism: 1, 1
- Vitamin B6 metabolism: 1, 1
- Pyridoxine Metabolism: 1, 1
- Nucleotides: 1, 2
- Secondary transporters: 1, 1
- Oxidoreduction of electron transfer metabolites: 1, 1
- Sulfur Cysteine and methionine metabolism: 1, 0
- Lipopolysaccharide biosynthesis: 1, 1
- Cofactor and Prosthetic Group Metabolism: 1, 3
- Tryptophan metabolism: 1, 4
- Aminosugar metabolism: 1, 1

Biomass reaction Biomass reaction: 0.000215957 10-Formyltetrahydrofolate + 0.497466 L-Alanine + 0.000215957 S-Adenosyl-L-methionine + 0.286451 L-Arginine + 0.233442 L-Asparagine + 0.233442 L-Aspartate + 52.4155 ATP + 0.00504062 Calcium + 0.00504062 Chloride + 0.000557809 Coenzyme A + 9.68419e-05 Co2+ + 0.129292 CTP + 0.000686609 Cu2+ + 0.0886878 L-Cysteine + 0.0253397 DATP + 0.0261638 DCTP + 0.0261638 DGTP + 0.0253397 DTTP + 0.000215957 Flavin adenine dinucleotide oxidized + 0.00650293 Fe2+ + 0.00756142 Fe3+ + 0.254849 L-Glutamine + 0.254849 L-Glutamate + 0.59329 Glycine + 0.208303 GTP + 47.0666 H2O + 0.0917461 L-Histidine + 0.281354 L-Isoleucine + 0.189029 Potassium + 0.436303 L-Leucine + 0.332324 L-Lysine + 0.148832 L-Methionine + 0.00840103 Magnesium + 0.000215957 5,10-Methylenetetrahydrofolate + 0.000669178 Mn2+ + 9.68419e-05 Menaquinol 8 + 0.00177318 Nicotinamide adenine dinucleotide + 0.000432883 Nicotinamide adenine dinucleotide phosphate + 0.179414 L-Phenylalanine + 0.214074 L-Proline + 0.000215957 Pyridoxal 5'-phosphate + 0.000215957 Riboflavin + 0.208977 L-Serine + 0.004201 Sulfate + 0.000215957 5,6,7,8-Tetrahydrofolate + 0.000215957 Thiamine diphosphate + 0.245675 L-Threonine + 0.0550478 L-Tryptophan + 0.133541 L-Tyrosine + 0.0968419 Undecaprenyl-diphospho-N-acetylmuramoyl-(N-acetylglucosamine)-L-ala-D-glu-meso-2,6-diaminopimeloyl-D-ala-D-ala + 0.139553 UTP + 0.409798 L-Valine + 0.000330231 Zinc => 52.2462 ADP + 52.2462 H+ + 52.242 Phosphate + 0.749462 Diphosphate